Heme biosynthesis in Acidaminococcus intestini RyC-MR95

Genome GCF_000230275.1 (Negativicutes); 3 of 14 orthologous groups present.

- GlnS, Glutamyl-tRNA synthetase (COG0008; EC 6.1.1.17): ACIN_RS01995 (WP_009015560.1, 488 aa), ACIN_RS04530 (WP_014128378.1, 490 aa)
  tRNA(Glu) + L-glutamate + ATP = L-glutamyl-tRNA(Glu) + AMP + diphosphate
- HemN, Coproporphyrinogen III oxidase, SAM-dependent (COG0635; EC 1.3.98.3): ACIN_RS03850 (WP_009016394.1, 468 aa), ACIN_RS04365 (WP_009015669.1, 379 aa)
  coproporphyrinogen III + 2 S-adenosyl-L-methionine = protoporphyrinogen IX + 2 5'-deoxyadenosine + 2 L-methionine + 2 CO2
- FldA, Protoporphyrinogen IX dehydrogenase (menaquionone) (COG0716; EC 1.3.5.3): ACIN_RS02870 (WP_014128232.1, 271 aa), ACIN_RS03170 (WP_016459678.1, 159 aa), ACIN_RS03175 (WP_009015526.1, 209 aa), ACIN_RS03845 (WP_009016393.1, 179 aa), ACIN_RS08410 (WP_226828291.1, 211 aa)
  protoporphyrinogen IX + 3 a quinone = protoporphyrin IX + 3 a quinol
Not found in this genome: HemA (COG0373), HemL (COG0001), HemB (COG0113), HemC (COG0181), HemD (COG1587), HemE (COG0407), HemF (COG0408), HemY (COG1232), HemJ (COG1981), HemH (COG0276), CysG2 (COG1648)
